Pentose phosphate pathway in Marilutibacter alkalisoli

Class: Carbohydrate degradation. Proteins placed by automatic annotation (unreviewed entries).

Sub-pathway: D-ribose 5-phosphate from D-ribulose 5-phosphate (non-oxidative stage)
Step 1 of 1: ribose-5-phosphate isomerase (EC 5.3.1.6). Genes: rpiA (FKV23_02755, A0A514BP37)
  aldehydo-D-ribose 5-phosphate = D-ribulose 5-phosphate [RHEA:14657]

Sub-pathway: D-glyceraldehyde 3-phosphate and beta-D-fructose 6-phosphate from D-ribose 5-phosphate and D-xylulose 5-phosphate (non-oxidative stage)
Step 2 of 3: transaldolase (EC 2.2.1.2). Genes: tal (FKV23_15330, A0A514BV81)
  D-sedoheptulose 7-phosphate + D-glyceraldehyde 3-phosphate = D-erythrose 4-phosphate + beta-D-fructose 6-phosphate [RHEA:17053]

Sub-pathway: D-ribulose 5-phosphate from D-glucose 6-phosphate (oxidative stage)
Step 1 of 3: glucose-6-phosphate dehydrogenase (NADP(+)) (EC 1.1.1.49); glucose-6-phosphate dehydrogenase [NAD(P)(+)] (EC 1.1.1.363). Genes: zwf (FKV23_16185, A0A514BWZ8)
  D-glucose 6-phosphate + NADP(+) = 6-phospho-D-glucono-1,5-lactone + NADPH + H(+) [RHEA:15841]
Step 2 of 3: 6-phosphogluconolactonase (EC 3.1.1.31). Genes: pgl (FKV23_16180, A0A514BX40)
  6-phospho-D-glucono-1,5-lactone + H2O = 6-phospho-D-gluconate + H(+) [RHEA:12556]
